Organism: Lysinibacillus sphaericus. Proteins placed by automatic annotation (unreviewed entries).

Sub-pathway: 2-hydroxy-3-oxobutyl phosphate from D-ribulose 5-phosphate
Step 1 of 1: 3,4-dihydroxy-2-butanone-4-phosphate synthase (EC 4.1.99.12). Genes: ribB (FC756_24305, A0A4U2Y1J4)
  D-ribulose 5-phosphate = (2S)-2-hydroxy-3-oxobutyl phosphate + formate + H(+) [RHEA:18457]

Sub-pathway: 5-amino-6-(D-ribitylamino)uracil from GTP
Step 1 of 4: GTP cyclohydrolase II (EC 3.5.4.25). Genes: FC756_01290 (A0A4V5TP22)
  GTP + 4 H2O = 2,5-diamino-6-hydroxy-4-(5-phosphoribosylamino)-pyrimidine + formate + 2 phosphate + 3 H(+) [RHEA:23704]
Step 2 of 4: diaminohydroxyphosphoribosylaminopyrimidine deaminase (EC 3.5.4.26); 5-amino-6-(5-phosphoribosylamino)uracil reductase (EC 1.1.1.193). Genes: ribD (FC756_01295, A0A4U2ZDY7)
  2,5-diamino-6-hydroxy-4-(5-phosphoribosylamino)-pyrimidine + H2O + H(+) = 5-amino-6-(5-phospho-D-ribosylamino)uracil + NH4(+) [RHEA:21868]
  5-amino-6-(5-phospho-D-ribitylamino)uracil + NADP(+) = 5-amino-6-(5-phospho-D-ribosylamino)uracil + NADPH + H(+) [RHEA:17845]

Sub-pathway: riboflavin from 2-hydroxy-3-oxobutyl phosphate and 5-amino-6-(D-ribitylamino)uracil
Step 1 of 2: 6,7-dimethyl-8-ribityllumazine synthase (EC 2.5.1.78). Genes: ribH (FC756_24310, A0A4U2Y0N4)
  (2S)-2-hydroxy-3-oxobutyl phosphate + 5-amino-6-(D-ribitylamino)uracil = 6,7-dimethyl-8-(1-D-ribityl)lumazine + phosphate + 2 H2O + H(+) [RHEA:26152]

Pathway: riboflavin biosynthesis (cofactor biosynthesis) in Lysinibacillus sphaericus.
